Organism: Tarenaya hassleriana
Source: MapMan bin assignment (PLAZA 5.0)

Genes assigned to this bin (17):
THA.LOC104801715, THA.LOC104810426, THA.LOC104813992, THA.LOC104825856, THA.LOC104816797, THA.LOC104811219, THA.LOC104801680, THA.LOC104822579, THA.LOC104799147, THA.LOC104811217, THA.LOC104820178, THA.LOC104812304, THA.LOC104801716, THA.LOC104807383, THA.LOC104820159, THA.LOC104801714, THA.LOC104801682

MapMan bin: Solute transport > channels > mechanosensitive ion channel (MSL)
Identifier: 24.3.5
Parent bin: Solute transport > channels
